UMP biosynthesis via salvage pathway in Aspergillus heteromorphus CBS 117.55

Class: Pyrimidine metabolism. Proteins placed by automatic annotation (unreviewed entries).

Sub-pathway: UMP from uridine
Step 1 of 1: uridine/cytidine kinase (EC 2.7.1.48). Genes: BO70DRAFT_362090 (A0A317WA33)
  cytidine + ATP = CMP + ADP + H(+) [RHEA:24674]
  uridine + ATP = UMP + ADP + H(+) [RHEA:16825]
